Phosphatidylethanolamine biosynthesis in Aquitalea magnusonii

Class: Phospholipid metabolism. Proteins placed by automatic annotation (unreviewed entries).

Sub-pathway: phosphatidylethanolamine from CDP-diacylglycerol
Step 2 of 2: phosphatidylserine decarboxylase (EC 4.1.1.65). Genes: psd (DFR38_10732, A0A318JHF9), psd (DLM_1431, A0A3G9GC75)
  a 1,2-diacyl-sn-glycero-3-phospho-L-serine + H(+) = a 1,2-diacyl-sn-glycero-3-phosphoethanolamine + CO2 [RHEA:20828]
